Cell wall organisation > Casparian strip formation > regulatory protein (ESB1)
Cucumis sativus L., MapMan bin assignment (PLAZA 5.0)

Identifier: 21.10.2
Parent bin: Cell wall organisation > Casparian strip formation

Genes assigned to this bin (1):
- CsaV3_5G026130
